CTP biosynthesis via de novo pathway in Scophthalmus maximus

Class: Pyrimidine metabolism. Proteins placed by automatic annotation (unreviewed entries).

Sub-pathway: CTP from UDP
Step 2 of 2: CTP synthase (glutamine hydrolyzing) (EC 6.3.4.2). Genes: SMAX5B_012212 (A0A2U9AXI2), SMAX5B_016282 (A0A2U9BL48)
  UTP + L-glutamine + ATP + H2O = CTP + L-glutamate + ADP + phosphate + 2 H(+) [RHEA:26426]
